EMBL GEMs Cyanobium gracile PCC 6307: Methionine Metabolism
Organism: Cyanobium gracile PCC 6307
12 reactions and 11 genes.
The model file names no subsystems; reactions are grouped by the subsystem or pathway that their identifiers have in BiGG, VMH, KEGG or MetaCyc, so a group may be only a fragment of its pathway.

- L-Cystathionine + H2O → L-Homocysteine + Ammonium + Pyruvate in the cytosol. Cystathionine b-lyase (EC 4.4.1.8), encoded by WP_015108665.1 or WP_015110014.1.
- S-Adenosyl-L-homocysteine + H2O ⇌ Adenosine + L-Homocysteine in the cytosol. Adenosylhomocysteinase (EC 3.3.1.1), encoded by WP_015109784.1.
- 5-Methyltetrahydrofolate + L-Homocysteine → H+ + L-Methionine + 5,6,7,8-Tetrahydrofolate in the cytosol. Methionine synthase (EC 2.1.1.13), encoded by WP_015108210.1.
- ATP + H2O + L-Methionine → S-Adenosyl-L-methionine + Phosphate + Diphosphate in the cytosol. Methionine adenosyltransferase (EC 2.5.1.6), encoded by WP_015109229.1.
- S-Adenosyl-L-methionine + Cytosine ⇌ S-Adenosyl-L-homocysteine + H+ + 5-Methylcytosine in the cytosol. Cytosine 5 methyltransferase (EC 2.1.1.37), no gene assigned.
- H2O + L-Methionine → 2-Oxobutanoate + Ammonium + Methanethiol in the cytosol. Methionine g lyase (EC 4.4.1.11), encoded by WP_015110239.1.
- Hydrogen peroxide + L-Methionine → H2O + L-Methionine Sulfoxide in the cytosol. Methionine oxidation (spontaneous), spontaneous (no gene).
- L-Methionine Sulfoxide + Reduced thioredoxin → H2O + L-Methionine + Oxidized thioredoxin in the cytosol. L-methionine-S-oxide reductase (EC 1.8.4.14), encoded by WP_015107820.1 or (WP_015108076.1 and WP_015110707.1).
- Hydrogen peroxide + L-Methionine → H2O + L-methionine-R-sulfoxide in the cytosol. Methionine oxidation 2 (spontaneous), spontaneous (no gene).
- L-methionine-R-sulfoxide + Reduced thioredoxin → H2O + L-Methionine + Oxidized thioredoxin in the cytosol. L-methionine-R-sulfoxide reductase (EC 1.8.4.14), encoded by WP_015107820.1 or WP_015109098.1 or (WP_015109098.1 and WP_015110707.1).
- Acetyl-CoA + L-Homoserine ⇌ Coenzyme A + O Acetyl L homoserine in the cytosol. Homoserine O trans acetylase (EC 2.3.1.31), encoded by WP_015108711.1.
- Hydrogen sulfide + O Acetyl L homoserine → Acetate + H+ + L-Homocysteine in the cytosol. O acetylhomoserine  thiol  lyase (EC 2.5.1.49), encoded by WP_015108665.1.